MapMan bin: Lipid metabolism > lipid degradation > fatty acid degradation > auxiliary degradation activities
Species: Lonicera japonica
Database: MapMan bin assignment (PLAZA 5.0)
Identifier: 5.7.3.5
Parent bin: Lipid metabolism > lipid degradation > fatty acid degradation
Child terms with annotated genes: Lipid metabolism > lipid degradation > fatty acid degradation > auxiliary degradation activities > dodecenoyl-CoA isomerase (3); Lipid metabolism > lipid degradation > fatty acid degradation > auxiliary degradation activities > dienoyl-CoA isomerase (1); Lipid metabolism > lipid degradation > fatty acid degradation > auxiliary degradation activities > dienoyl-CoA reductase (2); Lipid metabolism > lipid degradation > fatty acid degradation > auxiliary degradation activities > acyl-CoA thioesterase (2)

Lipid metabolism > lipid degradation > fatty acid degradation > auxiliary degradation activities > dodecenoyl-CoA isomerase (3):
Lj8A86G40, Lj1P934T39, Lj3A796T22

Lipid metabolism > lipid degradation > fatty acid degradation > auxiliary degradation activities > dienoyl-CoA isomerase (1):
- Lj6C833T8

Lipid metabolism > lipid degradation > fatty acid degradation > auxiliary degradation activities > dienoyl-CoA reductase (2):
Lj2A13T24, Lj2A345T27

Lipid metabolism > lipid degradation > fatty acid degradation > auxiliary degradation activities > acyl-CoA thioesterase (2):
- Lj7P525T18
- Lj3A1013T42
